Organism: Desulfurobacterium thermolithotrophum DSM 11699. Proteins placed by automatic annotation (unreviewed entries).

Sub-pathway: prephenate from chorismate
Step 1 of 1: chorismate mutase (EC 5.4.99.5); prephenate dehydratase (EC 4.2.1.51). Genes: Dester_1414 (F0S1W4)
  chorismate = prephenate [RHEA:13897]
  prephenate + H(+) = 3-phenylpyruvate + CO2 + H2O [RHEA:21648]

Pathway: prephenate biosynthesis (metabolic intermediate biosynthesis) in Desulfurobacterium thermolithotrophum DSM 11699.
